Phospholipid metabolism in Tessaracoccus flavus

Class: Lipid metabolism. Proteins placed by automatic annotation (unreviewed entries).

Other members. Genes: RPIT_05710 (A0A1Q2CE18), RPIT_07110 (A0A1Q2CET1)
